Proteasomal Pup-dependent pathway in Promicromonospora citrea

Class: Protein degradation. Proteins placed by automatic annotation (unreviewed entries).

Other members. Genes: pafA (GCM10010102_38170, A0A8H9GMC2), pup (GCM10010102_38200, A0A8H9GMH9), prcA (GCM10010102_38180, A0A8H9GNF0), prcB (GCM10010102_38190, A0A8H9GP17)
